Dimethylallyl diphosphate biosynthesis in Erysiphe pulchra

Class: Isoprenoid biosynthesis. Proteins placed by automatic annotation (unreviewed entries).

Sub-pathway: dimethylallyl diphosphate from isopentenyl diphosphate
Step 1 of 1: isopentenyl-diphosphate Delta-isomerase (EC 5.3.3.2). Genes: EPUL_002509 (A0A2S4PR48)
  isopentenyl diphosphate = dimethylallyl diphosphate [RHEA:23284]
